Mitochondrial fatty acid beta-oxidation in Oceanites oceanicus

Class: Lipid metabolism. Proteins placed by automatic annotation (unreviewed entries).

Member: long-chain-acyl-CoA dehydrogenase (EC 1.3.8.8). Genes: Acadl (OCEOCE_R02015, A0A7K8TQD1)
  hexanoyl-CoA + oxidized [electron-transfer flavoprotein] + H(+) = (2E)-hexenoyl-CoA + reduced [electron-transfer flavoprotein] [RHEA:43464]
  oxidized [electron-transfer flavoprotein] + hexadecanoyl-CoA + H(+) = (2E)-hexadecenoyl-CoA + reduced [electron-transfer flavoprotein] [RHEA:43448]
  tetradecanoyl-CoA + oxidized [electron-transfer flavoprotein] + H(+) = (2E)-tetradecenoyl-CoA + reduced [electron-transfer flavoprotein] [RHEA:47316]
  dodecanoyl-CoA + oxidized [electron-transfer flavoprotein] + H(+) = (2E)-dodecenoyl-CoA + reduced [electron-transfer flavoprotein] [RHEA:47296]
  decanoyl-CoA + oxidized [electron-transfer flavoprotein] + H(+) = (2E)-decenoyl-CoA + reduced [electron-transfer flavoprotein] [RHEA:48176]
  octanoyl-CoA + oxidized [electron-transfer flavoprotein] + H(+) = (2E)-octenoyl-CoA + reduced [electron-transfer flavoprotein] [RHEA:48180]
  eicosanoyl-CoA + oxidized [electron-transfer flavoprotein] + H(+) = (2E)-eicosenoyl-CoA + reduced [electron-transfer flavoprotein] [RHEA:47236]
  octadecanoyl-CoA + oxidized [electron-transfer flavoprotein] + H(+) = (2E)-octadecenoyl-CoA + reduced [electron-transfer flavoprotein] [RHEA:47240]
  oxidized [electron-transfer flavoprotein] + (9Z)-octadecenoyl-CoA + H(+) = (2E,9Z)-octadecadienoyl-CoA + reduced [electron-transfer flavoprotein] [RHEA:47300]
  a long-chain 2,3-saturated fatty acyl-CoA + oxidized [electron-transfer flavoprotein] + H(+) = a long-chain (2E)-enoyl-CoA + reduced [electron-transfer flavoprotein] [RHEA:17721]
  (5Z)-tetradecenoyl-CoA + oxidized [electron-transfer flavoprotein] + H(+) = (2E,5Z)-tetradecadienoyl-CoA + reduced [electron-transfer flavoprotein] [RHEA:47448]
  docosanoyl-CoA + oxidized [electron-transfer flavoprotein] + H(+) = (2E)-docosenoyl-CoA + reduced [electron-transfer flavoprotein] [RHEA:47228]
  tetracosanoyl-CoA + oxidized [electron-transfer flavoprotein] + H(+) = (2E)-tetracosenoyl-CoA + reduced [electron-transfer flavoprotein] [RHEA:47232]
